A KEGG organism pathway
Organism: Lichenihabitans sp. PAMC28606 (Prokaryotes > Bacteria > Alphaproteobacteria > Lichenihabitans)
Derived from the reference map by orthology, which does not show that the pathway is active here.

Reactions:
* 1D-myo-Inositol 3-phosphate => myo-Inositol. 1D-myo-Inositol 3-phosphate + H2O <=> myo-Inositol + Orthophosphate (R01187, EC 3.1.3.25). Catalysed by myo-inositol-1(or 4)-monophosphatase: LGH83_00675, LGH83_09795.
* 1-Phosphatidyl-D-myo-inositol => Inositol 1-phosphate. 1-Phosphatidyl-D-myo-inositol + H2O <=> Inositol 1-phosphate + 1,2-Diacyl-sn-glycerol (R03332, EC 3.1.4.3). Catalysed by phospholipase C: LGH83_16570.
* Inositol 1-phosphate => myo-Inositol. Inositol 1-phosphate + H2O <=> myo-Inositol + Orthophosphate (R01185, EC 3.1.3.25). Catalysed by myo-inositol-1(or 4)-monophosphatase: LGH83_00675, LGH83_09795.
* myo-Inositol <=> 2,4,6/3,5-Pentahydroxycyclohexanone. myo-Inositol + NAD+ <=> 2,4,6/3,5-Pentahydroxycyclohexanone + NADH + H+ (R01183, EC 1.1.1.18). Catalysed by myo-inositol 2-dehydrogenase / D-chiro-inositol 1-dehydrogenase: iolG (LGH83_05840).
* 2,4,6/3,5-Pentahydroxycyclohexanone <=> 3D-3,5/4-Trihydroxycyclohexane-1,2-dione. 2,4,6/3,5-Pentahydroxycyclohexanone <=> 3D-3,5/4-Trihydroxycyclohexane-1,2-dione + H2O (R02782, EC 4.2.1.44). Catalysed by inosose dehydratase: iolE (LGH83_05860), LGH83_10900.
* 3D-3,5/4-Trihydroxycyclohexane-1,2-dione => 5-Deoxy-D-glucuronate. 3D-3,5/4-Trihydroxycyclohexane-1,2-dione + H2O <=> 5-Deoxy-D-glucuronate (R08603, EC 3.7.1.22). Catalysed by 3D-(3,5/4)-trihydroxycyclohexane-1,2-dione acylhydrolase (decyclizing): iolD (LGH83_05855).
* 5-Deoxy-D-glucuronate <=> 2-Deoxy-5-keto-D-gluconic acid (R08503, EC 5.3.1.30). Catalysed by 5-deoxy-glucuronate isomerase: iolB (LGH83_05865).
* 2-Deoxy-5-keto-D-gluconic acid => 2-Deoxy-5-keto-D-gluconic acid 6-phosphate. 2-Deoxy-5-keto-D-gluconic acid + ATP <=> 2-Deoxy-5-keto-D-gluconic acid 6-phosphate + ADP (R05661, EC 2.7.1.92). Catalysed by 5-dehydro-2-deoxygluconokinase: iolC (LGH83_05850).
* 3-Oxopropanoate => Acetyl-CoA. 3-Oxopropanoate + CoA + NAD+ <=> Acetyl-CoA + CO2 + NADH + H+ (R00705, EC 1.2.1.18, 1.2.1.27). Catalysed by malonate-semialdehyde dehydrogenase (acetylating) / methylmalonate-semialdehyde dehydrogenase: LGH83_17675.
* 3-Oxopropanoate => Acetyl-CoA. 3-Oxopropanoate + CoA + NADP+ <=> Acetyl-CoA + CO2 + NADPH + H+ (R00706, EC 1.2.1.18). Catalysed by malonate-semialdehyde dehydrogenase (acetylating) / methylmalonate-semialdehyde dehydrogenase: LGH83_17675.
* Glycerone phosphate => D-Glyceraldehyde 3-phosphate. D-Glyceraldehyde 3-phosphate <=> Glycerone phosphate (R01015, EC 5.3.1.1). Catalysed by triosephosphate isomerase (TIM): tpiA (LGH83_03900).
* myo-Inositol 4-phosphate => myo-Inositol. myo-Inositol 4-phosphate + H2O <=> myo-Inositol + Orthophosphate (R01186, EC 3.1.3.25). Catalysed by myo-inositol-1(or 4)-monophosphatase: LGH83_00675, LGH83_09795.
* D-Glucose 6-phosphate <=> 1D-myo-Inositol 3-phosphate (R07324, EC 5.5.1.4). Catalysed by myo-inositol-1-phosphate synthase: LGH83_12760.
* 1D-chiro-Inositol <=> 1-Keto-D-chiro-inositol. 1D-chiro-Inositol + NAD+ <=> 1-Keto-D-chiro-inositol + NADH + H+ (R09951, EC 1.1.1.369). Catalysed by myo-inositol 2-dehydrogenase / D-chiro-inositol 1-dehydrogenase: iolG.

Compounds on the reference map, across all species:
Acetyl-CoA; D-Glucose 6-phosphate; Glycerone phosphate; D-Glyceraldehyde 3-phosphate; myo-Inositol; D-Glucuronate; 3-Oxopropanoate; D-Tagaturonate; 1,2-Diacyl-sn-glycerol; 2,4,6/3,5-Pentahydroxycyclohexanone; Inositol 1-phosphate; 1-Phosphatidyl-D-myo-inositol; Phytic acid; 1D-myo-Inositol 1,4-bisphosphate; 1D-myo-Inositol 1,3,4-trisphosphate; D-myo-Inositol 1,4,5-trisphosphate; 1D-myo-Inositol 1,3,4,5-tetrakisphosphate; 1-Phosphatidyl-1D-myo-inositol 4-phosphate; 1D-myo-Inositol 1,3,4,5,6-pentakisphosphate; myo-Inositol 4-phosphate; D-Bornesitol; L-Bornesitol; 1D-myo-Inositol 3-phosphate; D-myo-Inositol 1,3-bisphosphate; D-myo-Inositol 3,4-bisphosphate; 3D-3,5/4-Trihydroxycyclohexane-1,2-dione; 1D-myo-Inositol 1,3,4,6-tetrakisphosphate; 1D-myo-Inositol 3,4,5,6-tetrakisphosphate; 1-Phosphatidyl-1D-myo-inositol 3-phosphate; D-myo-Inositol 1,2,4,5,6-pentakisphosphate; Inositol 1,2,3,5,6-pentakisphosphate; 1-Phosphatidyl-D-myo-inositol 4,5-bisphosphate; Phosphatidylinositol-3,4,5-trisphosphate; scyllo-Inositol; 2-Deoxy-5-keto-D-gluconic acid; 2-Deoxy-5-keto-D-gluconic acid 6-phosphate; 1-Diphosinositol pentakisphosphate; 5-PP-InsP5; 1-Phosphatidyl-1D-myo-inositol 3,4-bisphosphate; 1D-myo-Inositol 1,4,5,6-tetrakisphosphate; 1-Phosphatidyl-1D-myo-inositol 3,5-bisphosphate; 1-Phosphatidyl-1D-myo-inositol 5-phosphate; 5-Deoxy-D-glucuronate; CDP-1L-myo-inositol; Bis(1L-myo-inositol)-3,1'-phosphate 1-phosphate; 1D-chiro-Inositol; 1-Keto-D-chiro-inositol; 1D-myo-Inositol 1,5-bis(diphosphate) 2,3,4,6-tetrakisphosphate; 3-Dehydro-scyllo-inosose; 5-Dehydro-L-gluconate

This pathway is Inositol phosphate metabolism - Lichenihabitans sp. PAMC28606.
KEGG pathway liz00562
Class: Metabolism > Carbohydrate metabolism

Related pathways:
* Glycolysis / Gluconeogenesis; Citrate cycle (TCA cycle); Pentose and glucuronate interconversions; Glycerophospholipid metabolism
